# Carbohydrate metabolism > trehalose metabolism > trehalose-6-phosphate phosphatase

Organism: Lotus japonicus
Source: MapMan bin assignment (MapMan store resource 543)

Genes assigned to this bin (8):
- lotjagi1g1v0147200
- lotjagi1g1v0241200
- lotjagi3g1v0327600
- lotjagi3g1v0394300
- lotjagi3g1v0553300
- lotjagi4g1v0208600
- lotjagi4g1v0399100
- lotjagi6g1v0086300

Identifier: 3.3.2
Parent bin: Carbohydrate metabolism > trehalose metabolism
